L-valine degradation in Pseudomonas putida KT2440

Class: Amino-acid degradation. Proteins placed by automatic annotation (unreviewed entries).

Member: 3-hydroxyisobutyrate dehydrogenase (EC 1.1.1.31). Genes: mmsB (PP_4666, Q88E02)
  3-hydroxy-2-methylpropanoate + NAD(+) = 2-methyl-3-oxopropanoate + NADH + H(+) [RHEA:17681]
